A KEGG organism pathway
Organism: Acidimicrobium ferrooxidans (Prokaryotes > Bacteria > Actinomycetota > Acidimicrobium)
Genes are placed on KEGG's reference pathway by orthology. The organism may not use every step.
Only part of this genome's gene assignments is listed here.

## Reactions
- L-Glutamate => L-Glutamyl 5-phosphate. ATP + L-Glutamate <=> ADP + L-Glutamyl 5-phosphate (R00239, EC 2.7.2.11). Catalysed by glutamate 5-kinase: Afer_0774.
- L-Glutamyl 5-phosphate => L-Glutamate 5-semialdehyde. L-Glutamate 5-semialdehyde + Orthophosphate + NADP+ <=> L-Glutamyl 5-phosphate + NADPH + H+ (R03313, EC 1.2.1.41). Catalysed by glutamate-5-semialdehyde dehydrogenase: Afer_0782.

The pathway described above: Carbapenem biosynthesis - Acidimicrobium ferrooxidans
KEGG pathway afo00332
Class: Metabolism > Biosynthesis of other secondary metabolites
